Proteasome - Dromaius novaehollandiae (emu)
KEGG pathway dne03050
Organism: Dromaius novaehollandiae (emu) (Eukaryotes > Animals > Birds > Palaeognathae)
Genes are placed on KEGG's reference pathway by orthology. The organism may not use every step.
Class: Genetic Information Processing > Folding, sorting and degradation

Genes
  PSMA1 (112985678): proteasome subunit alpha type-1 isoform X1 [K02725; EC 3.4.25.1]
  PSMA2 (112996102): proteasome subunit alpha type-2 [K02726; EC 3.4.25.1]
  PSMA3 (112983126): proteasome subunit alpha type-3 [K02727; EC 3.4.25.1]
  PSMA4 (112989208): proteasome subunit alpha type-4 [K02728; EC 3.4.25.1]
  PSMA5 (112995457): proteasome subunit alpha type-5 [K02729; EC 3.4.25.1]
  PSMA6 (112980329): proteasome subunit alpha type-6 [K02730; EC 3.4.25.1]
  PSMA7 (112979034): proteasome subunit alpha type-7 [K02731; EC 3.4.25.1]
  PSMB1 (112993507): proteasome subunit beta type-1 [K02732; EC 3.4.25.1]
  PSMB2 (112985779): proteasome subunit beta type-2 [K02734; EC 3.4.25.1]
  PSMB3 (112991897): proteasome subunit beta type-3 [K02735; EC 3.4.25.1]
  PSMB4 (112992070): proteasome subunit beta type-4 [K02736; EC 3.4.25.1]
  PSMB7 (112983630): proteasome subunit beta type-7 [K02739; EC 3.4.25.1]
  PSMD2 (112980180): 26S proteasome non-ATPase regulatory subunit 2 [K03028]
  PSMD4 (112992085): 26S proteasome non-ATPase regulatory subunit 4 [K03029]
  PSMD14 (112979982): 26S proteasome non-ATPase regulatory subunit 14 [K03030]
  PSMD8 (112994006): 26S proteasome non-ATPase regulatory subunit 8 [K03031]
  PSMD1 (112979380): 26S proteasome non-ATPase regulatory subunit 1 [K03032]
  PSMD3 (112993871): 26S proteasome non-ATPase regulatory subunit 3 [K03033]
  PSMD12 (112982491): 26S proteasome non-ATPase regulatory subunit 12 [K03035]
  PSMD11 (112987830): 26S proteasome non-ATPase regulatory subunit 11 [K03036]
  PSMD6 (112989660): 26S proteasome non-ATPase regulatory subunit 6 [K03037]
  PSMD7 (112985577): 26S proteasome non-ATPase regulatory subunit 7 [K03038]
  PSMD13 (112993818): 26S proteasome non-ATPase regulatory subunit 13 [K03039]
  PSMC2 (112981771): 26S proteasome regulatory subunit 7 [K03061]
  PSMC1 (112990646): 26S proteasome regulatory subunit 4 [K03062]
  PSMC6 (112988538): 26S proteasome regulatory subunit 10B [K03064]
  PSMC3 (112979228): 26S proteasome regulatory subunit 6A [K03065]
  PSMC5 (112982779): 26S proteasome regulatory subunit 8 [K03066]
  IFNG (112983337): interferon gamma [K04687]
  ADRM1 (112979050): proteasomal ubiquitin receptor ADRM1 isoform X1 [K06691]
  PSMD9 (112991870): 26S proteasome non-ATPase regulatory subunit 9 [K06693]
  PSME3 (112991220): LOW QUALITY PROTEIN: proteasome activator complex subunit 3 [K06698]
  PSME4 (112987977): proteasome activator complex subunit 4 [K06699]
  PSMF1 (112987289): proteasome inhibitor PI31 subunit [K06700]
  SEM1 (112982831): 26S proteasome complex subunit SEM1 [K10881]
  POMP (112988421): proteasome maturation protein [K11599]
